Path2Models BMID000000141011: Linoleic acid metabolism
Organism: Nasonia vitripennis
1 reaction and 5 genes.
The model assigns no subsystems; reactions are grouped by the KEGG pathway of their KEGG reaction, so a group may be only a fragment of its pathway. Arrows are two-way because the pipeline did not curate directions.

reaction | equation | compartment | EC | gene rule | PMID
MNXR48787_i: Phosphatidylcholine 2-acylhydrolase | linoleate + 1-acylglycerophosphocholine <=> a 1,2-diacyl-sn-glycero-3-phosphocholine + H2O | intracellular | 3.1.1.4 | GXIVsPLA2 or LOC100117598 or GIIIspla2 or LOC100118491 or LOC100121363 | -

Genes: GXIVsPLA2, LOC100117598, GIIIspla2, LOC100118491, LOC100121363